# Valine, leucine and isoleucine biosynthesis - Sulfurimonas xiamenensis
KEGG pathway suln00290
Organism: Sulfurimonas xiamenensis (Prokaryotes > Bacteria > Campylobacterota > Sulfurimonas)
Derived from the reference map by orthology, which does not show that the pathway is active here.
Only part of this genome's gene assignments is listed here.
Class: Metabolism > Amino acid metabolism

Valine/isoleucine biosynthesis, pyruvate => valine / 2-oxobutanoate => isoleucine (module M00019, complete in this genome):
(1) Pyruvate => (S)-2-Acetolactate. (S)-2-Acetolactate + CO2 <=> 2 Pyruvate (R00226, EC 2.2.1.6). Catalysed by acetolactate synthase I/II/III large subunit: FJR47_04755; acetolactate synthase I/III small subunit: ilvN (FJR47_04760).
(2) (S)-2-Acetolactate <=> 3-Hydroxy-3-methyl-2-oxobutanoic acid (R05071, EC 1.1.1.86). Catalysed by ketol-acid reductoisomerase: ilvC (FJR47_02265).
(3) 3-Hydroxy-3-methyl-2-oxobutanoic acid <=> (R)-2,3-Dihydroxy-3-methylbutanoate. (R)-2,3-Dihydroxy-3-methylbutanoate + NADP+ <=> 3-Hydroxy-3-methyl-2-oxobutanoic acid + NADPH + H+ (R04440, EC 1.1.1.86). Catalysed by ketol-acid reductoisomerase: ilvC.
- Alternative to steps 2-3: (S)-2-Acetolactate => (R)-2,3-Dihydroxy-3-methylbutanoate. (R)-2,3-Dihydroxy-3-methylbutanoate + NADP+ <=> (S)-2-Acetolactate + NADPH + H+ (R04439, EC 1.1.1.86). Catalysed by ketol-acid reductoisomerase: ilvC.
(4) (R)-2,3-Dihydroxy-3-methylbutanoate => 3-Methyl-2-oxobutanoic acid. (R)-2,3-Dihydroxy-3-methylbutanoate <=> 3-Methyl-2-oxobutanoic acid + H2O (R04441, EC 4.2.1.9). Catalysed by dihydroxy-acid dehydratase: ilvD (FJR47_09025).
(5) 3-Methyl-2-oxobutanoic acid => L-Valine. L-Valine + 2-Oxoglutarate <=> 3-Methyl-2-oxobutanoic acid + L-Glutamate (R01214, EC 2.6.1.42). Catalysed by branched-chain amino acid aminotransferase: FJR47_08640.
(6) New starting compound: 2-Oxobutanoate => (S)-2-Aceto-2-hydroxybutanoate. Pyruvate + 2-Oxobutanoate <=> (S)-2-Aceto-2-hydroxybutanoate + CO2 (R08648, EC 2.2.1.6). Catalysed by acetolactate synthase I/II/III large subunit: FJR47_04755; acetolactate synthase I/III small subunit: ilvN.
(7) (S)-2-Aceto-2-hydroxybutanoate <=> (R)-3-Hydroxy-3-methyl-2-oxopentanoate (R05069, EC 1.1.1.86). Catalysed by ketol-acid reductoisomerase: ilvC.
(8) (R)-3-Hydroxy-3-methyl-2-oxopentanoate <=> (R)-2,3-Dihydroxy-3-methylpentanoate. (R)-2,3-Dihydroxy-3-methylpentanoate + NADP+ <=> (R)-3-Hydroxy-3-methyl-2-oxopentanoate + NADPH + H+ (R05068, EC 1.1.1.86). Catalysed by ketol-acid reductoisomerase: ilvC.
(9) (R)-2,3-Dihydroxy-3-methylpentanoate => (S)-3-Methyl-2-oxopentanoic acid. (R)-2,3-Dihydroxy-3-methylpentanoate <=> (S)-3-Methyl-2-oxopentanoic acid + H2O (R05070, EC 4.2.1.9). Catalysed by dihydroxy-acid dehydratase: ilvD.
(10) (S)-3-Methyl-2-oxopentanoic acid => L-Isoleucine. L-Isoleucine + 2-Oxoglutarate <=> (S)-3-Methyl-2-oxopentanoic acid + L-Glutamate (R02199, EC 2.6.1.42). Catalysed by branched-chain amino acid aminotransferase: FJR47_08640.

Leucine biosynthesis, 2-oxoisovalerate => 2-oxoisocaproate (module M00432, complete in this genome):
(1) 3-Methyl-2-oxobutanoic acid + Acetyl-CoA => alpha-Isopropylmalate. alpha-Isopropylmalate + CoA <=> Acetyl-CoA + 3-Methyl-2-oxobutanoic acid + H2O (R01213, EC 2.3.3.13). Catalysed by 2-isopropylmalate synthase: FJR47_03915, leuA (FJR47_08685).
(2) alpha-Isopropylmalate <=> (2R,3S)-3-Isopropylmalate. alpha-Isopropylmalate <=> 2-Isopropylmaleate + H2O (R03968, EC 4.2.1.33). Catalysed by 3-isopropylmalate/(R)-2-methylmalate dehydratase large subunit: FJR47_09260; 3-isopropylmalate/(R)-2-methylmalate dehydratase small subunit: FJR47_05165. Then: (2R,3S)-3-Isopropylmalate <=> 2-Isopropylmaleate + H2O (R04001, EC 4.2.1.33). Catalysed by 3-isopropylmalate/(R)-2-methylmalate dehydratase large subunit: FJR47_09260; 3-isopropylmalate/(R)-2-methylmalate dehydratase small subunit: FJR47_05165.
(3) (2R,3S)-3-Isopropylmalate => 4-Methyl-2-oxopentanoate. (2R,3S)-3-Isopropylmalate + NAD+ <=> (2S)-2-Isopropyl-3-oxosuccinate + NADH + H+ (R04426, EC 1.1.1.85). Catalysed by 3-isopropylmalate dehydrogenase: leuB (FJR47_05160). Then: 4-Methyl-2-oxopentanoate + CO2 <=> (2S)-2-Isopropyl-3-oxosuccinate (R01652). Non-enzymatic.

Isoleucine biosynthesis, pyruvate => 2-oxobutanoate (module M00535, partly present):
(1) Pyruvate => (R)-2-Methylmalate. Reaction R07399.
(2) (R)-2-Methylmalate => 2-Methylmaleate. (R)-2-Methylmalate <=> 2-Methylmaleate + H2O (R03896, EC 4.2.1.35). Catalysed by 3-isopropylmalate/(R)-2-methylmalate dehydratase large subunit: FJR47_09260; 3-isopropylmalate/(R)-2-methylmalate dehydratase small subunit: FJR47_05165.
(3) 2-Methylmaleate => D-erythro-3-Methylmalate. 2-Methylmaleate + H2O <=> D-erythro-3-Methylmalate (R03898, EC 4.2.1.35). Catalysed by 3-isopropylmalate/(R)-2-methylmalate dehydratase large subunit: FJR47_09260; 3-isopropylmalate/(R)-2-methylmalate dehydratase small subunit: FJR47_05165.
(4) D-erythro-3-Methylmalate => 2-Oxobutanoate. 2-Oxobutanoate + CO2 + NADH + H+ <=> D-erythro-3-Methylmalate + NAD+ (R00994, EC 1.1.1.85). Catalysed by 3-isopropylmalate dehydrogenase: leuB.

Further reactions:
- L-Threonine => 2-Oxobutanoate. L-Threonine <=> 2-Oxobutanoate + Ammonia (R00996, EC 4.3.1.19). Catalysed by threonine dehydratase: FJR47_04750.
- L-Leucine <=> 4-Methyl-2-oxopentanoate. L-Leucine + 2-Oxoglutarate <=> 4-Methyl-2-oxopentanoate + L-Glutamate (R01090, EC 2.6.1.42). Catalysed by branched-chain amino acid aminotransferase: FJR47_08640.

Modules complete in this genome:
- Valine/isoleucine biosynthesis, pyruvate => valine / 2-oxobutanoate => isoleucine (M00019)
- Isoleucine biosynthesis, threonine => 2-oxobutanoate => isoleucine (M00570)
- Leucine biosynthesis, 2-oxoisovalerate => 2-oxoisocaproate (M00432)
